EMBL GEMs Legionella drancourtii LLAP12: Reactions with no subsystem
Organism: Legionella drancourtii LLAP12
18 reactions and 10 genes.

- H+ + NADH + Ammonium + Pyruvate → L-Alanine + H2O + NAD+ in the cytosol. L-alanine dehydrogenase (EC 1.4.1.1), encoded by WP_006870399.1.
- 0.000215957 10-Formyltetrahydrofolate + 0.497466 L-Alanine + 0.000215957 S-Adenosyl-L-methionine + 0.286451 L-Arginine + 0.233442 L-Asparagine + 0.233442 L-Aspartate + 52.4155 ATP + 0.00504062 Calcium + 0.00504062 Chloride + 0.000557809 CoA + 9.68419e-05 Co2+ + 0.129292 CTP + 0.000686609 Cu2+ + 0.0886878 L-Cysteine + 0.0253397 DATP + 0.0261638 DCTP + 0.0261638 DGTP + 0.0253397 DTTP + 0.000215957 FAD + 0.00650293 Fe2+ + 0.00756142 Fe3+ + 0.254849 L-Glutamine + 0.254849 L-Glutamate + 0.59329 Glycine + 0.208303 GTP + 47.0666 H2O + 0.0917461 L-Histidine + 0.281354 L-Isoleucine + 0.189029 Potassium + 0.436303 L-Leucine + 0.332324 L-Lysine + 0.148832 L-Methionine + 0.00840103 Magnesium + 0.000215957 5,10-Methylenetetrahydrofolate + 0.000669178 Mn2+ + 9.68419e-05 Menaquinol 8 + 0.00177318 NAD+ + 0.000432883 NADP+ + 0.179414 L-Phenylalanine + 0.214074 L-Proline + 0.000215957 Pyridoxal 5'-phosphate + 0.000215957 Riboflavin + 0.208977 L-Serine + 0.004201 Sulfate + 0.000215957 5,6,7,8-Tetrahydrofolate + 0.000215957 Thiamine diphosphate + 0.245675 L-Threonine + 0.0550478 L-Tryptophan + 0.133541 L-Tyrosine + 0.0968419 Undecaprenyl-diphospho-N-acetylmuramoyl-(N-acetylglucosamine)-L-ala-D-glu-meso-2,6-diaminopimeloyl-D-ala-D-ala + 0.139553 UTP + 0.409798 L-Valine + 0.000330231 Zinc → 52.2462 ADP + 52.2462 H+ + 52.242 Phosphate + 0.749462 Diphosphate in the cytosol. Biomass reaction, no gene assigned.
- NAD+ + 1-Propanol ⇌ H+ + NADH + Propanal in the cytosol. Alcohol dehydrogenase (propanol) (EC 1.1.1.202), encoded by WP_006871940.1.
- (S)-3-Hydroxydodecanoyl-CoA ⇌ H2O + Trans Dodec 2 enoyl CoA in the cytosol. 3 hydroxyacyl CoA dehydratase  3 hydroxydodecanoyl CoA, encoded by WP_006870807.1.
- Glutaredoxin (oxidized) + 2 Reduced glutathione → Glutaredoxin (reduced) + Oxidized glutathione in the cytosol. Glutaredoxin reductase (EC 1.8.4.2), encoded by WP_006869439.1 or WP_006870596.1.
- 2 Reduced glutathione + S-Sulfo-L-cysteine ⇌ L-Cysteine + Oxidized glutathione + H+ + Sulfite in the cytosol. SCYSSL, no gene assigned.
- Oxidized glutathione + 2 H2O ⇌ 2 Reduced glutathione + Hydrogen peroxide in the extracellular space. Glutathione peroxidase, encoded by WP_006871082.1.
- Acetoacetyl-CoA + H+ + NADH ⇌ NAD+ + S 3 Hydroxybutyryl CoA in the cytosol. 3 hydroxyacyl CoA dehydrogenase  acetoacetyl CoA, encoded by WP_006872749.1.
- S 3 Hydroxybutyryl CoA ⇌ Crotonoyl-CoA + H2O in the cytosol. 3 hydroxyacyl CoA dehydratase  3 hydroxybutanoyl CoA, encoded by WP_006870807.1.
- 3-Oxohexanoyl-CoA + CoA → Acetyl-CoA + Butanoyl-CoA in the cytosol. 3-ketoacyl-CoA thiolase (EC 2.3.1.9), encoded by WP_006870109.1 or WP_006870258.1.
- Acetoacetyl-CoA + Acetyl-CoA + H2O → CoA + H+ + Hydroxymethylglutaryl CoA in the cytosol. Hydroxymethylglutaryl CoA synthase (ir) (EC 2.3.3.10), no gene assigned.
- 2 H+ + 2 NADPH + Hydroxymethylglutaryl CoA → CoA + 2 NADP+ + R Mevalonate in the cytosol. Hydroxymethylglutaryl CoA reductase (ir) (EC 1.1.1.34), encoded by WP_006869218.1.
- 3-Oxooctanoyl-CoA + CoA → Acetyl-CoA + Hexanoyl-CoA (n-C6:0CoA) in the cytosol. 3-ketoacyl-CoA thiolase (EC 2.3.1.9), encoded by WP_006870109.1.
- 3-Oxodecanoyl-CoA + CoA → Acetyl-CoA + Octanoyl-CoA (n-C8:0CoA) in the cytosol. 3-ketoacyl-CoA thiolase (EC 2.3.1.9), encoded by WP_006870109.1.
- 3-Oxododecanoyl-CoA + CoA → Acetyl-CoA + Decanoyl-CoA (n-C10:0CoA) in the cytosol. 3-ketoacyl-CoA thiolase (EC 2.3.1.9), encoded by WP_006870109.1.
- 3-Oxotetradecanoyl-CoA + CoA → Acetyl-CoA + Dodecanoyl-CoA (n-C12:0CoA) in the cytosol. 3-ketoacyl-CoA thiolase (EC 2.3.1.9), encoded by WP_006870109.1.
- 3-Oxohexadecanoyl-CoA + CoA → Acetyl-CoA + Tetradecanoyl-CoA (n-C14:0CoA) in the cytosol. 3-ketoacyl-CoA thiolase (EC 2.3.1.9), encoded by WP_006870109.1.
- H2O + 2-Oxopent-4-enoate → 4-Hydroxy-2-oxopentanoate in the cytosol. OP4ENH3 (EC 4.2.1.80), no gene assigned.

Genes: WP_006870399.1, WP_006871940.1, WP_006870807.1, WP_006869439.1, WP_006870596.1, WP_006871082.1, WP_006872749.1, WP_006869218.1, WP_006870109.1, WP_006870258.1